Galium boreale (part 5 of 7)

GT30 (4): DAGABO2EN1_LOCUS19981 [CAN8752220.1]; DAGABO2EN1_LOCUS16415 [CAN8741990.1]; DAGABO2EN2_LOCUS16588 [CAN8708137.1]; DAGABO2EN2_LOCUS20120 [CAN8722480.1]
GT31 (113): DAGABO2EN1_LOCUS52338 [CAN8816068.1]; DAGABO2EN1_LOCUS38991 [CAN8789961.1]; DAGABO2EN2_LOCUS47649 [CAN8788835.1]; DAGABO2EN2_LOCUS30814 (fragment) [CAN8755171.1]; DAGABO2EN2_LOCUS18765 [CAN8716017.1]; DAGABO2EN2_LOCUS50142 [CAN8793920.1]; DAGABO2EN1_LOCUS18627 [CAN8747202.1]; DAGABO2EN1_LOCUS47256 [CAN8806191.1]; DAGABO2EN2_LOCUS53251 (fragment) [CAN8800365.1]; DAGABO2EN2_LOCUS10197 [CAN8682663.1]; DAGABO2EN2_LOCUS41167 [CAN8776232.1]; DAGABO2EN2_LOCUS41162 (fragment) [CAN8776227.1]; DAGABO2EN1_LOCUS15368 (fragment) [CAN8737626.1]; DAGABO2EN2_LOCUS59618 (fragment) [CAN8813725.1]; DAGABO2EN1_LOCUS44259 [CAN8800471.1]; DAGABO2EN2_LOCUS7072 [CAN8672995.1]; DAGABO2EN1_LOCUS4244 [CAN8697581.1]; DAGABO2EN1_LOCUS52732 [CAN8816856.1]; DAGABO2EN1_LOCUS7237 [CAN8709776.1]; DAGABO2EN1_LOCUS30535 (fragment) [CAN8773471.1]; DAGABO2EN2_LOCUS39166 [CAN8771808.1]; DAGABO2EN1_LOCUS12086 [CAN8727616.1]; DAGABO2EN2_LOCUS53298 [CAN8801322.1]; DAGABO2EN1_LOCUS101 [CAN8681804.1]; DAGABO2EN2_LOCUS52823 [CAN8799509.1]; DAGABO2EN2_LOCUS9783 [CAN8681440.1]; DAGABO2EN2_LOCUS45559 [CAN8785652.1]; DAGABO2EN1_LOCUS43648 [CAN8799310.1]; DAGABO2EN2_LOCUS56997 (fragment) [CAN8808331.1]; DAGABO2EN2_LOCUS33328 (fragment) [CAN8760143.1]; DAGABO2EN1_LOCUS55339 (fragment) [CAN8819625.1]; DAGABO2EN2_LOCUS11951 (fragment) [CAN8689194.1]; DAGABO2EN2_LOCUS33013 (fragment) [CAN8759513.1]; DAGABO2EN1_LOCUS33344 (fragment) [CAN8778990.1]; DAGABO2EN2_LOCUS41053 (fragment) [CAN8776118.1]; DAGABO2EN2_LOCUS44648 [CAN8782859.1]; DAGABO2EN1_LOCUS33028 (fragment) [CAN8778358.1]; DAGABO2EN1_LOCUS56323 (fragment) [CAN8820609.1]; DAGABO2EN2_LOCUS22256 (fragment) [CAN8729643.1]; DAGABO2EN1_LOCUS43735 [CAN8799484.1]; DAGABO2EN2_LOCUS48492 (fragment) [CAN8791178.1]; DAGABO2EN1_LOCUS47645 [CAN8806825.1]; DAGABO2EN2_LOCUS19834 [CAN8721339.1]; DAGABO2EN1_LOCUS40681 [CAN8793603.1]; DAGABO2EN1_LOCUS25954 [CAN8763915.1]; DAGABO2EN1_LOCUS36466 [CAN8784927.1]; DAGABO2EN2_LOCUS44718 [CAN8782999.1]; DAGABO2EN2_LOCUS43269 [CAN8781029.1]; DAGABO2EN1_LOCUS49770 (fragment) [CAN8811070.1]; DAGABO2EN1_LOCUS42055 [CAN8795518.1]; DAGABO2EN1_LOCUS11887 (fragment) [CAN8727019.1]; DAGABO2EN2_LOCUS4270 [CAN8666740.1]; DAGABO2EN2_LOCUS13344 [CAN8695513.1]; DAGABO2EN1_LOCUS44667 [CAN8800879.1]; DAGABO2EN2_LOCUS15512 (fragment) [CAN8703085.1]; DAGABO2EN2_LOCUS48066 [CAN8790513.1]; DAGABO2EN2_LOCUS2329 [CAN8662858.1]; DAGABO2EN2_LOCUS13793 [CAN8697298.1]; DAGABO2EN1_LOCUS4933 [CAN8700779.1]; DAGABO2EN1_LOCUS40676 (fragment) [CAN8793593.1]; DAGABO2EN2_LOCUS43662 [CAN8781560.1]; DAGABO2EN2_LOCUS19 [CAN8659410.1]; DAGABO2EN1_LOCUS55356 (fragment) [CAN8819642.1]; DAGABO2EN1_LOCUS13212 [CAN8732505.1]; DAGABO2EN2_LOCUS42079 [CAN8777733.1]; DAGABO2EN1_LOCUS13632 [CAN8733221.1]; DAGABO2EN2_LOCUS4924 [CAN8668610.1]; DAGABO2EN1_LOCUS19666 [CAN8751403.1]; DAGABO2EN2_LOCUS53751 [CAN8801775.1]; DAGABO2EN1_LOCUS31272 [CAN8774497.1]; DAGABO2EN1_LOCUS45123 [CAN8801925.1]; DAGABO2EN2_LOCUS42479 [CAN8778533.1]; DAGABO2EN2_LOCUS44652 (fragment) [CAN8782867.1]; DAGABO2EN2_LOCUS33015 (fragment) [CAN8759517.1]; DAGABO2EN1_LOCUS41667 [CAN8795130.1]; DAGABO2EN1_LOCUS49689 [CAN8810908.1]; DAGABO2EN1_LOCUS10152 [CAN8720456.1]; DAGABO2EN2_LOCUS31147 (fragment) [CAN8755837.1]; DAGABO2EN1_LOCUS59007 (fragment) [CAN8823293.1]; DAGABO2EN1_LOCUS5035 [CAN8701085.1]; DAGABO2EN2_LOCUS28989 [CAN8750006.1]; DAGABO2EN1_LOCUS15577 [CAN8738253.1]; DAGABO2EN2_LOCUS15729 [CAN8703735.1]; DAGABO2EN1_LOCUS34089 [CAN8779891.1]; DAGABO2EN2_LOCUS16297 [CAN8707139.1]; DAGABO2EN1_LOCUS22228 (fragment) [CAN8756790.1]; DAGABO2EN1_LOCUS47337 (fragment) [CAN8806310.1]; DAGABO2EN1_LOCUS43652 (fragment) [CAN8799318.1]; DAGABO2EN1_LOCUS54951 [CAN8819237.1]; DAGABO2EN2_LOCUS47728 (fragment) [CAN8788993.1]; DAGABO2EN2_LOCUS50239 (fragment) [CAN8794114.1]; DAGABO2EN1_LOCUS40590 [CAN8793421.1]; DAGABO2EN1_LOCUS40677 [CAN8793595.1]; DAGABO2EN1_LOCUS9722 [CAN8719168.1]; DAGABO2EN1_LOCUS2336 (fragment) [CAN8690990.1]; DAGABO2EN1_LOCUS52330 [CAN8816052.1]; DAGABO2EN2_LOCUS39261 (fragment) [CAN8771998.1]; DAGABO2EN2_LOCUS7156 [CAN8673247.1]; DAGABO2EN2_LOCUS36844 [CAN8767136.1]; DAGABO2EN2_LOCUS6198 (fragment) [CAN8669884.1]; DAGABO2EN2_LOCUS41163 [CAN8776228.1]; DAGABO2EN2_LOCUS34088 [CAN8761662.1]; DAGABO2EN1_LOCUS7129 [CAN8709342.1]; DAGABO2EN1_LOCUS43651 [CAN8799316.1]; DAGABO2EN2_LOCUS53742 [CAN8801766.1]; DAGABO2EN2_LOCUS44651 [CAN8782865.1]; DAGABO2EN2_LOCUS5029 [CAN8668715.1]; DAGABO2EN2_LOCUS52811 [CAN8799485.1]; DAGABO2EN1_LOCUS30225 (fragment) [CAN8772851.1]; DAGABO2EN2_LOCUS30067 [CAN8753677.1]; DAGABO2EN1_LOCUS30224 (fragment) [CAN8772849.1]; DAGABO2EN2_LOCUS25953 [CAN8740561.1]; DAGABO2EN2_LOCUS41091 [CAN8776156.1]
GT32 (6): DAGABO2EN1_LOCUS9263 [CAN8718063.1]; DAGABO2EN1_LOCUS10361 [CAN8721293.1]; DAGABO2EN1_LOCUS13806 [CAN8733569.1]; DAGABO2EN2_LOCUS12957 [CAN8694182.1]; DAGABO2EN2_LOCUS9372 [CAN8680456.1]; DAGABO2EN1_LOCUS12918 [CAN8731917.1]
GT33 (6): DAGABO2EN1_LOCUS44085 [CAN8800184.1]; DAGABO2EN2_LOCUS35078 (fragment) [CAN8764195.1]; DAGABO2EN1_LOCUS41479 [CAN8794942.1]; DAGABO2EN2_LOCUS41879 [CAN8777333.1]; DAGABO2EN2_LOCUS43874 (fragment) [CAN8781772.1]; DAGABO2EN1_LOCUS37609 (fragment) [CAN8787558.1]
GT34 (29): DAGABO2EN1_LOCUS57771 [CAN8822057.1]; DAGABO2EN2_LOCUS61083 [CAN8816651.1]; DAGABO2EN1_LOCUS60469 [CAN8824755.1]; DAGABO2EN1_LOCUS52576 [CAN8816544.1]; DAGABO2EN1_LOCUS31053 (fragment) [CAN8774278.1]; DAGABO2EN2_LOCUS53507 [CAN8801531.1]; DAGABO2EN2_LOCUS58407 [CAN8811161.1]; DAGABO2EN1_LOCUS55154 [CAN8819440.1]; DAGABO2EN2_LOCUS61084 [CAN8816653.1]; DAGABO2EN2_LOCUS61086 [CAN8816657.1]; DAGABO2EN1_LOCUS2522 [CAN8691548.1]; DAGABO2EN1_LOCUS60472 [CAN8824758.1]; DAGABO2EN1_LOCUS57768 [CAN8822054.1]; DAGABO2EN2_LOCUS58405 [CAN8811157.1]; DAGABO2EN1_LOCUS294 [CAN8682383.1]; DAGABO2EN1_LOCUS57767 [CAN8822053.1]; DAGABO2EN2_LOCUS58406 [CAN8811159.1]; DAGABO2EN1_LOCUS57770 [CAN8822056.1]; DAGABO2EN1_LOCUS57769 [CAN8822055.1]; DAGABO2EN1_LOCUS60468 [CAN8824754.1]; DAGABO2EN1_LOCUS60471 [CAN8824757.1]; DAGABO2EN2_LOCUS58404 [CAN8811155.1]; DAGABO2EN2_LOCUS61085 [CAN8816655.1]; DAGABO2EN2_LOCUS2537 [CAN8663274.1]; DAGABO2EN1_LOCUS60470 [CAN8824756.1]; DAGABO2EN2_LOCUS213 [CAN8659604.1]; DAGABO2EN2_LOCUS61082 [CAN8816649.1]; DAGABO2EN2_LOCUS58403 [CAN8811153.1]; DAGABO2EN2_LOCUS53040 [CAN8799943.1]
GT35 (13): DAGABO2EN2_LOCUS13123 [CAN8694679.1]; DAGABO2EN1_LOCUS60073 [CAN8824359.1]; DAGABO2EN2_LOCUS9538 (fragment) [CAN8680788.1]; DAGABO2EN2_LOCUS60704 [CAN8815893.1]; DAGABO2EN1_LOCUS57367 [CAN8821653.1]; DAGABO2EN1_LOCUS29779 [CAN8771959.1]; DAGABO2EN1_LOCUS9519 [CAN8718762.1]; DAGABO2EN2_LOCUS31607 [CAN8756757.1]; DAGABO2EN2_LOCUS58024 [CAN8810388.1]; DAGABO2EN2_LOCUS32577 [CAN8758641.1]; DAGABO2EN2_LOCUS32573 (fragment) [CAN8758633.1]; DAGABO2EN1_LOCUS32571 [CAN8777444.1]; DAGABO2EN1_LOCUS13003 [CAN8732087.1]
GT37 (20): DAGABO2EN1_LOCUS52561 (fragment) [CAN8816514.1]; DAGABO2EN2_LOCUS53521 [CAN8801545.1]; DAGABO2EN1_LOCUS52560 [CAN8816512.1]; DAGABO2EN2_LOCUS53523 [CAN8801547.1]; DAGABO2EN2_LOCUS8120 [CAN8676140.1]; DAGABO2EN1_LOCUS52562 [CAN8816516.1]; DAGABO2EN1_LOCUS52563 [CAN8816518.1]; DAGABO2EN1_LOCUS8199 [CAN8713278.1]; DAGABO2EN2_LOCUS53527 [CAN8801551.1]; DAGABO2EN2_LOCUS53028 [CAN8799919.1]; DAGABO2EN2_LOCUS53522 (fragment) [CAN8801546.1]; DAGABO2EN1_LOCUS52559 [CAN8816510.1]; DAGABO2EN1_LOCUS55134 [CAN8819420.1]; DAGABO2EN1_LOCUS55135 [CAN8819421.1]; DAGABO2EN2_LOCUS53026 [CAN8799915.1]; DAGABO2EN1_LOCUS52412 (fragment) [CAN8816216.1]; DAGABO2EN2_LOCUS5933 [CAN8669619.1]; DAGABO2EN1_LOCUS55138 [CAN8819424.1]; DAGABO2EN1_LOCUS55137 (fragment) [CAN8819423.1]; DAGABO2EN2_LOCUS53027 [CAN8799917.1]
GT41 (15): DAGABO2EN2_LOCUS41349 (fragment) [CAN8776414.1]; DAGABO2EN2_LOCUS3709 [CAN8665618.1]; DAGABO2EN2_LOCUS20241 [CAN8722966.1]; DAGABO2EN1_LOCUS40083 (fragment) [CAN8792403.1]; DAGABO2EN1_LOCUS20101 [CAN8752536.1]; DAGABO2EN1_LOCUS40878 (fragment) [CAN8793997.1]; DAGABO2EN1_LOCUS33454 (fragment) [CAN8779210.1]; DAGABO2EN1_LOCUS43450 (fragment) [CAN8798907.1]; DAGABO2EN1_LOCUS16540 [CAN8742240.1]; DAGABO2EN2_LOCUS1444 [CAN8660835.1]; DAGABO2EN2_LOCUS61100 (fragment) [CAN8816685.1]; DAGABO2EN1_LOCUS3649 [CAN8695203.1]; DAGABO2EN2_LOCUS16708 [CAN8708618.1]; DAGABO2EN1_LOCUS1490 [CAN8686606.1]; DAGABO2EN2_LOCUS30707 (fragment) [CAN8754957.1]
GT43 (16): DAGABO2EN2_LOCUS60992 [CAN8816469.1]; DAGABO2EN2_LOCUS58315 [CAN8810977.1]; DAGABO2EN2_LOCUS38450 (fragment) [CAN8770699.1]; DAGABO2EN1_LOCUS16256 [CAN8741672.1]; DAGABO2EN1_LOCUS35763 (fragment) [CAN8783840.1]; DAGABO2EN2_LOCUS38452 (fragment) [CAN8770701.1]; DAGABO2EN1_LOCUS60373 [CAN8824659.1]; DAGABO2EN1_LOCUS38346 (fragment) [CAN8789032.1]; DAGABO2EN1_LOCUS35764 (fragment) [CAN8783842.1]; DAGABO2EN1_LOCUS57671 [CAN8821957.1]; DAGABO2EN2_LOCUS16434 [CAN8707550.1]; DAGABO2EN2_LOCUS19969 [CAN8721878.1]; DAGABO2EN2_LOCUS46882 [CAN8787394.1]; DAGABO2EN1_LOCUS48916 [CAN8809367.1]; DAGABO2EN2_LOCUS35791 (fragment) [CAN8765030.1]; DAGABO2EN1_LOCUS19811 [CAN8751710.1]
GT47 (153): DAGABO2EN1_LOCUS27865 [CAN8768159.1]; DAGABO2EN1_LOCUS20669 [CAN8753672.1]; DAGABO2EN1_LOCUS46874 [CAN8805427.1]; DAGABO2EN1_LOCUS53643 (fragment) [CAN8817929.1]; DAGABO2EN1_LOCUS49611 [CAN8810754.1]; DAGABO2EN2_LOCUS53560 [CAN8801584.1]; DAGABO2EN2_LOCUS1473 (fragment) [CAN8660864.1]; DAGABO2EN2_LOCUS15313 [CAN8702348.1]; DAGABO2EN2_LOCUS40521 [CAN8775558.1]; DAGABO2EN1_LOCUS39931 (fragment) [CAN8792099.1]; DAGABO2EN1_LOCUS1891 (fragment) [CAN8688212.1]; DAGABO2EN1_LOCUS3936 [CAN8696348.1]; DAGABO2EN1_LOCUS16694 [CAN8742548.1]; DAGABO2EN2_LOCUS2037 [CAN8661428.1]; DAGABO2EN2_LOCUS45452 (fragment) [CAN8784467.1]; DAGABO2EN2_LOCUS49752 [CAN8793140.1]; DAGABO2EN1_LOCUS42622 (fragment) [CAN8797251.1]; DAGABO2EN1_LOCUS47184 [CAN8806047.1]; DAGABO2EN1_LOCUS42687 [CAN8797381.1]; DAGABO2EN1_LOCUS29383 [CAN8771167.1]; DAGABO2EN2_LOCUS58337 (fragment) [CAN8811021.1]; DAGABO2EN1_LOCUS40014 [CAN8792265.1]; DAGABO2EN2_LOCUS50727 [CAN8796104.1]; DAGABO2EN1_LOCUS34427 [CAN8780240.1]; DAGABO2EN1_LOCUS47697 [CAN8806929.1]; DAGABO2EN2_LOCUS47272 [CAN8788081.1]; DAGABO2EN1_LOCUS55117 [CAN8819403.1]; DAGABO2EN2_LOCUS8835 [CAN8679382.1]; DAGABO2EN2_LOCUS52983 (fragment) [CAN8799829.1]; DAGABO2EN2_LOCUS16575 [CAN8708085.1]; DAGABO2EN2_LOCUS21279 [CAN8726804.1]; DAGABO2EN2_LOCUS52999 [CAN8799861.1]; DAGABO2EN2_LOCUS32158 [CAN8758096.1]; DAGABO2EN1_LOCUS4246 [CAN8697589.1]; DAGABO2EN1_LOCUS39852 (fragment) [CAN8791941.1]; DAGABO2EN2_LOCUS27739 [CAN8746542.1]; DAGABO2EN2_LOCUS45451 (fragment) [CAN8784465.1]; DAGABO2EN2_LOCUS4638 [CAN8668320.1]; DAGABO2EN1_LOCUS11205 (fragment) [CAN8724674.1]; DAGABO2EN1_LOCUS49324 [CAN8810182.1]; DAGABO2EN2_LOCUS20108 [CAN8722432.1]; DAGABO2EN1_LOCUS17596 [CAN8744893.1]; DAGABO2EN2_LOCUS61009 [CAN8816503.1]; DAGABO2EN1_LOCUS15155 [CAN8736988.1]; DAGABO2EN1_LOCUS56611 [CAN8820897.1]; DAGABO2EN2_LOCUS55888 [CAN8805974.1]; DAGABO2EN2_LOCUS6294 [CAN8669999.1]; DAGABO2EN2_LOCUS40332 (fragment) [CAN8775180.1]; DAGABO2EN2_LOCUS59898 (fragment) [CAN8814285.1]; DAGABO2EN2_LOCUS20395 [CAN8723580.1]; DAGABO2EN2_LOCUS51366 [CAN8796743.1]; DAGABO2EN1_LOCUS51234 (fragment) [CAN8813856.1]; DAGABO2EN2_LOCUS6655 [CAN8671744.1]; DAGABO2EN1_LOCUS57689 [CAN8821975.1]; DAGABO2EN1_LOCUS45183 [CAN8802045.1]; DAGABO2EN1_LOCUS12370 [CAN8730511.1]; DAGABO2EN2_LOCUS34457 [CAN8762400.1]; DAGABO2EN1_LOCUS8751 [CAN8716203.1]; DAGABO2EN1_LOCUS1512 [CAN8686694.1]; DAGABO2EN2_LOCUS6788 [CAN8672143.1]; DAGABO2EN1_LOCUS60396 (fragment) [CAN8824682.1]; DAGABO2EN2_LOCUS58334 [CAN8811015.1]; DAGABO2EN1_LOCUS57691 (fragment) [CAN8821977.1]; DAGABO2EN2_LOCUS57273 [CAN8808885.1]; DAGABO2EN1_LOCUS36813 [CAN8785274.1]; DAGABO2EN1_LOCUS30930 (fragment) [CAN8774155.1]; DAGABO2EN1_LOCUS42572 [CAN8797151.1]; DAGABO2EN2_LOCUS47572 [CAN8788681.1]; DAGABO2EN2_LOCUS20400 (fragment) [CAN8723600.1]; DAGABO2EN1_LOCUS2066 [CAN8688915.1]; DAGABO2EN1_LOCUS33755 [CAN8779557.1]; DAGABO2EN1_LOCUS13841 [CAN8733639.1]; DAGABO2EN1_LOCUS57692 (fragment) [CAN8821978.1]; DAGABO2EN2_LOCUS40331 (fragment) [CAN8775178.1]; DAGABO2EN1_LOCUS20254 [CAN8752842.1]; DAGABO2EN2_LOCUS59420 [CAN8813329.1]; DAGABO2EN2_LOCUS29732 [CAN8753007.1]; DAGABO2EN1_LOCUS4618 [CAN8699834.1]; DAGABO2EN1_LOCUS3671 (fragment) [CAN8695290.1]; DAGABO2EN1_LOCUS59282 [CAN8823568.1]; DAGABO2EN2_LOCUS10413 [CAN8683312.1]; DAGABO2EN2_LOCUS1709 [CAN8661100.1]; DAGABO2EN1_LOCUS19994 [CAN8752259.1]; DAGABO2EN2_LOCUS40491 [CAN8775498.1]; DAGABO2EN1_LOCUS56609 [CAN8820895.1]; DAGABO2EN2_LOCUS4516 [CAN8668076.1]; DAGABO2EN2_LOCUS48147 [CAN8790675.1]; DAGABO2EN2_LOCUS32010 [CAN8757563.1]; DAGABO2EN2_LOCUS4272 [CAN8666744.1]; DAGABO2EN2_LOCUS30399 [CAN8754341.1]; DAGABO2EN2_LOCUS61011 (fragment) [CAN8816507.1]; DAGABO2EN1_LOCUS50252 [CAN8811892.1]; DAGABO2EN2_LOCUS45359 (fragment) [CAN8784281.1]; DAGABO2EN2_LOCUS26402 (fragment) [CAN8743546.1]; DAGABO2EN2_LOCUS45295 [CAN8784153.1]; DAGABO2EN1_LOCUS60392 [CAN8824678.1]; DAGABO2EN2_LOCUS12115 [CAN8689851.1]; DAGABO2EN1_LOCUS12063 [CAN8727547.1]; DAGABO2EN2_LOCUS16576 (fragment) [CAN8708089.1]; DAGABO2EN2_LOCUS12436 [CAN8692459.1]; DAGABO2EN2_LOCUS39544 [CAN8772564.1]; DAGABO2EN2_LOCUS59897 [CAN8814283.1]; DAGABO2EN1_LOCUS10374 [CAN8721345.1]; DAGABO2EN1_LOCUS11670 [CAN8726368.1]; DAGABO2EN1_LOCUS39983 [CAN8792203.1]; DAGABO2EN2_LOCUS24699 [CAN8737556.1]; DAGABO2EN1_LOCUS4485 [CAN8699435.1]; DAGABO2EN1_LOCUS52942 [CAN8817228.1]; DAGABO2EN1_LOCUS50870 [CAN8813128.1]; DAGABO2EN1_LOCUS52537 [CAN8816466.1]; DAGABO2EN2_LOCUS8485 [CAN8677235.1]; DAGABO2EN2_LOCUS20780 [CAN8725121.1]; DAGABO2EN1_LOCUS6709 [CAN8707668.1]; DAGABO2EN2_LOCUS4276 [CAN8666752.1]; DAGABO2EN2_LOCUS58336 (fragment) [CAN8811019.1]; DAGABO2EN1_LOCUS42709 [CAN8797425.1]; DAGABO2EN2_LOCUS17254 [CAN8710800.1]; DAGABO2EN1_LOCUS39851 (fragment) [CAN8791939.1]; DAGABO2EN2_LOCUS15704 [CAN8703660.1]; DAGABO2EN1_LOCUS2063 [CAN8688903.1]; DAGABO2EN1_LOCUS17087 [CAN8743596.1]; DAGABO2EN2_LOCUS3740 (fragment) [CAN8665680.1]; DAGABO2EN2_LOCUS17746 [CAN8712631.1]; DAGABO2EN1_LOCUS56114 [CAN8820400.1]; DAGABO2EN2_LOCUS13996 [CAN8698109.1]; DAGABO2EN1_LOCUS32201 [CAN8776704.1]; DAGABO2EN1_LOCUS6358 [CAN8705580.1]; DAGABO2EN2_LOCUS50068 [CAN8793772.1]; DAGABO2EN1_LOCUS16402 [CAN8741964.1]; DAGABO2EN1_LOCUS8405 [CAN8713907.1]; DAGABO2EN1_LOCUS1741 [CAN8687609.1]; DAGABO2EN1_LOCUS21037 (fragment) [CAN8754408.1]; DAGABO2EN1_LOCUS60395 (fragment) [CAN8824681.1]; DAGABO2EN2_LOCUS45605 [CAN8785744.1]; DAGABO2EN2_LOCUS20781 [CAN8725125.1]; DAGABO2EN1_LOCUS24672 [CAN8761735.1]; DAGABO2EN1_LOCUS6835 [CAN8708166.1]; DAGABO2EN1_LOCUS9607 (fragment) [CAN8718938.1]; DAGABO2EN2_LOCUS33744 [CAN8760974.1]; DAGABO2EN1_LOCUS21185 [CAN8754704.1]; DAGABO2EN2_LOCUS40431 (fragment) [CAN8775378.1]; DAGABO2EN2_LOCUS36456 [CAN8766360.1]; DAGABO2EN2_LOCUS45323 [CAN8784209.1]; DAGABO2EN2_LOCUS55234 [CAN8804666.1]; DAGABO2EN2_LOCUS16865 [CAN8709244.1]; DAGABO2EN1_LOCUS15552 [CAN8738179.1]; DAGABO2EN2_LOCUS9633 (fragment) [CAN8680978.1]; DAGABO2EN2_LOCUS61012 (fragment) [CAN8816509.1]; DAGABO2EN1_LOCUS16693 [CAN8742546.1]; DAGABO2EN1_LOCUS31586 [CAN8774811.1]
GT47 (153): DAGABO2EN2_LOCUS4055 [CAN8666310.1]; DAGABO2EN1_LOCUS53567 [CAN8817853.1]; DAGABO2EN2_LOCUS11744 [CAN8688368.1]
GT48 (36): DAGABO2EN1_LOCUS44002 [CAN8800018.1]; DAGABO2EN1_LOCUS32763 [CAN8777828.1]; DAGABO2EN1_LOCUS41526 [CAN8794989.1]; DAGABO2EN2_LOCUS32755 [CAN8758997.1]; DAGABO2EN1_LOCUS4291 [CAN8697768.1]; DAGABO2EN2_LOCUS52278 [CAN8798426.1]; DAGABO2EN2_LOCUS44441 [CAN8782445.1]; DAGABO2EN1_LOCUS40887 [CAN8794015.1]; DAGABO2EN2_LOCUS58753 [CAN8811995.1]; DAGABO2EN1_LOCUS58115 [CAN8822401.1]; DAGABO2EN2_LOCUS43956 [CAN8781854.1]; DAGABO2EN1_LOCUS29945 [CAN8772291.1]; DAGABO2EN1_LOCUS24463 [CAN8761317.1]; DAGABO2EN2_LOCUS32765 [CAN8759017.1]; DAGABO2EN1_LOCUS55449 [CAN8819735.1]; DAGABO2EN2_LOCUS31441 [CAN8756425.1]; DAGABO2EN2_LOCUS2096 [CAN8661487.1]; DAGABO2EN1_LOCUS2114 [CAN8689107.1]; DAGABO2EN1_LOCUS51776 [CAN8814938.1]; DAGABO2EN2_LOCUS4311 [CAN8666822.1]; DAGABO2EN1_LOCUS41401 [CAN8794864.1]; DAGABO2EN2_LOCUS27540 [CAN8746118.1]; DAGABO2EN2_LOCUS41799 [CAN8777173.1]; DAGABO2EN1_LOCUS43439 [CAN8798885.1]; DAGABO2EN2_LOCUS24452 [CAN8736815.1]; DAGABO2EN1_LOCUS44127 [CAN8800268.1]; DAGABO2EN2_LOCUS43826 [CAN8781724.1]; DAGABO2EN1_LOCUS32753 [CAN8777808.1]; DAGABO2EN2_LOCUS56124 [CAN8806672.1]; DAGABO2EN2_LOCUS54325 [CAN8802848.1]; DAGABO2EN1_LOCUS27660 [CAN8767749.1]; DAGABO2EN2_LOCUS42002 [CAN8777579.1]; DAGABO2EN2_LOCUS41358 [CAN8776423.1]; DAGABO2EN1_LOCUS29955 [CAN8772311.1]; DAGABO2EN1_LOCUS54452 [CAN8818738.1]; DAGABO2EN2_LOCUS31431 [CAN8756405.1]
GT50 (9): DAGABO2EN1_LOCUS40791 [CAN8793823.1]; DAGABO2EN2_LOCUS6297 [CAN8670005.1]; DAGABO2EN2_LOCUS8487 [CAN8677241.1]; DAGABO2EN2_LOCUS44529 (fragment) [CAN8782621.1]; DAGABO2EN2_LOCUS44531 (fragment) [CAN8782625.1]; DAGABO2EN1_LOCUS8407 [CAN8713915.1]; DAGABO2EN1_LOCUS43521 [CAN8799056.1]; DAGABO2EN1_LOCUS6361 [CAN8705589.1]; DAGABO2EN2_LOCUS41280 [CAN8776345.1]
GT57 (9): DAGABO2EN2_LOCUS57448 (fragment) [CAN8809235.1]; DAGABO2EN2_LOCUS25496 [CAN8739647.1]; DAGABO2EN1_LOCUS56778 [CAN8821064.1]; DAGABO2EN1_LOCUS28626 [CAN8769210.1]; DAGABO2EN2_LOCUS60090 [CAN8814671.1]; DAGABO2EN2_LOCUS28512 [CAN8748861.1]; DAGABO2EN2_LOCUS57447 [CAN8809233.1]; DAGABO2EN1_LOCUS25491 [CAN8763374.1]; DAGABO2EN1_LOCUS59461 [CAN8823747.1]
GT58 (4): DAGABO2EN2_LOCUS29287 [CAN8751950.1]; DAGABO2EN2_LOCUS34924 [CAN8763333.1]; DAGABO2EN1_LOCUS32026 [CAN8775413.1]; DAGABO2EN1_LOCUS34856 [CAN8781098.1]
GT59 (4): DAGABO2EN1_LOCUS16150 [CAN8741460.1]; DAGABO2EN2_LOCUS19867 [CAN8721471.1]; DAGABO2EN2_LOCUS16328 [CAN8707232.1]; DAGABO2EN1_LOCUS19706 [CAN8751483.1]
GT61 (36): DAGABO2EN1_LOCUS42027 [CAN8795490.1]; DAGABO2EN1_LOCUS51219 [CAN8813826.1]; DAGABO2EN2_LOCUS59842 (fragment) [CAN8814173.1]; DAGABO2EN2_LOCUS42507 [CAN8778589.1]; DAGABO2EN1_LOCUS27230 (fragment) [CAN8766889.1]; DAGABO2EN2_LOCUS43241 [CAN8780973.1]; DAGABO2EN2_LOCUS54854 (fragment) [CAN8803906.1]; DAGABO2EN1_LOCUS24016 (fragment) [CAN8760422.1]; DAGABO2EN1_LOCUS17730 [CAN8745161.1]; DAGABO2EN1_LOCUS21299 [CAN8754932.1]; DAGABO2EN2_LOCUS23997 (fragment) [CAN8735449.1]; DAGABO2EN2_LOCUS17859 [CAN8712971.1]; DAGABO2EN1_LOCUS54398 [CAN8818684.1]; DAGABO2EN1_LOCUS56556 (fragment) [CAN8820842.1]; DAGABO2EN1_LOCUS53932 [CAN8818218.1]; DAGABO2EN2_LOCUS51735 [CAN8797340.1]; DAGABO2EN2_LOCUS27143 (fragment) [CAN8745324.1]; DAGABO2EN1_LOCUS17729 (fragment) [CAN8745159.1]; DAGABO2EN1_LOCUS44758 [CAN8800970.1]; DAGABO2EN2_LOCUS17857 [CAN8712965.1]; DAGABO2EN1_LOCUS21296 [CAN8754926.1]; DAGABO2EN2_LOCUS42575 [CAN8778725.1]; DAGABO2EN1_LOCUS42143 [CAN8795606.1]; DAGABO2EN2_LOCUS21404 [CAN8727179.1]; DAGABO2EN2_LOCUS51726 [CAN8797322.1]; DAGABO2EN2_LOCUS43181 [CAN8780853.1]; DAGABO2EN1_LOCUS51227 [CAN8813842.1]; DAGABO2EN2_LOCUS54856 [CAN8803910.1]; DAGABO2EN2_LOCUS27142 (fragment) [CAN8745322.1]; DAGABO2EN1_LOCUS54395 [CAN8818681.1]; DAGABO2EN2_LOCUS54862 [CAN8803922.1]; DAGABO2EN1_LOCUS59228 (fragment) [CAN8823514.1]; DAGABO2EN1_LOCUS27229 (fragment) [CAN8766887.1]; DAGABO2EN1_LOCUS44693 [CAN8800905.1]; DAGABO2EN2_LOCUS21403 [CAN8727176.1]; DAGABO2EN2_LOCUS51737 (fragment) [CAN8797344.1]
GT64 (15): DAGABO2EN1_LOCUS2131 [CAN8689175.1]; DAGABO2EN2_LOCUS15325 [CAN8702396.1]; DAGABO2EN2_LOCUS11760 [CAN8688432.1]; DAGABO2EN1_LOCUS15167 [CAN8737024.1]; DAGABO2EN2_LOCUS4327 [CAN8666854.1]; DAGABO2EN1_LOCUS12005 [CAN8727373.1]; DAGABO2EN2_LOCUS5109 (fragment) [CAN8668795.1]; DAGABO2EN2_LOCUS2130 [CAN8661521.1]; DAGABO2EN1_LOCUS11683 [CAN8726407.1]; DAGABO2EN1_LOCUS8080 (fragment) [CAN8712921.1]; DAGABO2EN2_LOCUS12055 [CAN8689611.1]; DAGABO2EN1_LOCUS15485 [CAN8737978.1]; DAGABO2EN2_LOCUS7996 (fragment) [CAN8675768.1]; DAGABO2EN1_LOCUS4319 [CAN8697880.1]; DAGABO2EN2_LOCUS15633 [CAN8703447.1]
GT66 (8): DAGABO2EN1_LOCUS20677 [CAN8753688.1]; DAGABO2EN2_LOCUS17261 [CAN8710828.1]; DAGABO2EN2_LOCUS39065 [CAN8771606.1]; DAGABO2EN2_LOCUS20787 [CAN8725149.1]; DAGABO2EN2_LOCUS36414 [CAN8766276.1]; DAGABO2EN1_LOCUS36357 [CAN8784818.1]; DAGABO2EN1_LOCUS38891 [CAN8789861.1]; DAGABO2EN1_LOCUS17095 [CAN8743620.1]
GT75 (24): DAGABO2EN1_LOCUS57429 [CAN8821715.1]; DAGABO2EN1_LOCUS27827 [CAN8768083.1]; DAGABO2EN2_LOCUS7359 [CAN8673854.1]; DAGABO2EN1_LOCUS17671 [CAN8745043.1]; DAGABO2EN2_LOCUS10750 [CAN8684399.1]; DAGABO2EN1_LOCUS14175 [CAN8734307.1]; DAGABO2EN1_LOCUS21249 [CAN8754832.1]; DAGABO2EN2_LOCUS53330 [CAN8801354.1]; DAGABO2EN2_LOCUS53211 [CAN8800285.1]; DAGABO2EN1_LOCUS5180 [CAN8701644.1]; DAGABO2EN1_LOCUS55321 [CAN8819607.1]; DAGABO2EN1_LOCUS24638 [CAN8761667.1]; DAGABO2EN2_LOCUS51362 (fragment) [CAN8796739.1]; DAGABO2EN2_LOCUS27702 [CAN8746442.1]; DAGABO2EN2_LOCUS17810 [CAN8712824.1]; DAGABO2EN2_LOCUS60763 [CAN8816011.1]; DAGABO2EN2_LOCUS24648 [CAN8737403.1]; DAGABO2EN2_LOCUS21345 [CAN8727002.1]; DAGABO2EN1_LOCUS7384 [CAN8710362.1]; DAGABO2EN2_LOCUS14326 [CAN8699200.1]; DAGABO2EN2_LOCUS5720 [CAN8669406.1]; DAGABO2EN1_LOCUS60131 [CAN8824417.1]; DAGABO2EN1_LOCUS10714 [CAN8722704.1]; DAGABO2EN2_LOCUS58084 [CAN8810513.1]
GT76 (8): DAGABO2EN1_LOCUS36057 [CAN8784428.1]; DAGABO2EN1_LOCUS35844 [CAN8784002.1]; DAGABO2EN1_LOCUS38428 [CAN8789196.1]; DAGABO2EN2_LOCUS38757 [CAN8771006.1]; DAGABO2EN2_LOCUS38535 [CAN8770784.1]; DAGABO2EN1_LOCUS38616 [CAN8789572.1]; DAGABO2EN2_LOCUS36107 [CAN8765662.1]; DAGABO2EN2_LOCUS35889 [CAN8765226.1]
GT77 (38): DAGABO2EN1_LOCUS45963 [CAN8803605.1]; DAGABO2EN1_LOCUS25447 [CAN8763286.1]; DAGABO2EN2_LOCUS25476 [CAN8739607.1]; DAGABO2EN1_LOCUS25388 [CAN8763168.1]; DAGABO2EN1_LOCUS28567 (fragment) [CAN8769151.1]; DAGABO2EN2_LOCUS29042 [CAN8750112.1]; DAGABO2EN1_LOCUS25471 [CAN8763334.1]; DAGABO2EN2_LOCUS26454 [CAN8743702.1]; DAGABO2EN1_LOCUS8391 [CAN8713854.1]; DAGABO2EN2_LOCUS23288 [CAN8733822.1]; DAGABO2EN2_LOCUS28437 [CAN8748636.1]; DAGABO2EN1_LOCUS35362 [CAN8783038.1]; DAGABO2EN2_LOCUS25475 [CAN8739605.1]; DAGABO2EN1_LOCUS26018 [CAN8763979.1]; DAGABO2EN2_LOCUS6281 [CAN8669973.1]; DAGABO2EN1_LOCUS25448 [CAN8763288.1]; DAGABO2EN2_LOCUS46375 [CAN8786887.1]; DAGABO2EN2_LOCUS25416 (fragment) [CAN8739487.1]; DAGABO2EN2_LOCUS38045 [CAN8770294.1]; DAGABO2EN1_LOCUS29146 [CAN8769730.1]; DAGABO2EN2_LOCUS25415 (fragment) [CAN8739485.1]; DAGABO2EN2_LOCUS8468 [CAN8677184.1]; DAGABO2EN2_LOCUS35394 [CAN8764511.1]; DAGABO2EN1_LOCUS6271 (fragment) [CAN8705319.1]; DAGABO2EN1_LOCUS6344 [CAN8705538.1]; DAGABO2EN1_LOCUS28566 (fragment) [CAN8769150.1]; DAGABO2EN1_LOCUS37927 [CAN8788194.1]; DAGABO2EN1_LOCUS26471 [CAN8765371.1]; DAGABO2EN1_LOCUS25449 [CAN8763290.1]; DAGABO2EN2_LOCUS49010 [CAN8791696.1]; DAGABO2EN1_LOCUS46075 [CAN8803829.1]; DAGABO2EN2_LOCUS48882 [CAN8791568.1]; DAGABO2EN2_LOCUS26007 [CAN8740669.1]; DAGABO2EN2_LOCUS6220 (fragment) [CAN8669906.1]; DAGABO2EN1_LOCUS23315 [CAN8759020.1]; DAGABO2EN2_LOCUS28498 [CAN8748819.1]; DAGABO2EN2_LOCUS46460 [CAN8786972.1]; DAGABO2EN1_LOCUS48426 [CAN8808392.1]
GT77+GT77 (4): DAGABO2EN1_LOCUS25472 [CAN8763336.1]; DAGABO2EN2_LOCUS25474 [CAN8739603.1]; DAGABO2EN1_LOCUS25470 [CAN8763332.1]; DAGABO2EN1_LOCUS25446 [CAN8763284.1]
GT77+GT77+GT77+GT77 (1): DAGABO2EN2_LOCUS28497 [CAN8748816.1]
GT90 (4): DAGABO2EN2_LOCUS15411 (fragment) [CAN8702740.1]; DAGABO2EN1_LOCUS29029 (fragment) [CAN8769613.1]; DAGABO2EN2_LOCUS11852 (fragment) [CAN8688797.1]; DAGABO2EN2_LOCUS25889 [CAN8740433.1]
GT95 (12): DAGABO2EN1_LOCUS17186 [CAN8743892.1]; DAGABO2EN2_LOCUS48039 [CAN8790459.1]; DAGABO2EN1_LOCUS47618 [CAN8806771.1]; DAGABO2EN2_LOCUS17334 [CAN8711121.1]; DAGABO2EN2_LOCUS20858 [CAN8725432.1]; DAGABO2EN1_LOCUS45093 [CAN8801865.1]; DAGABO2EN1_LOCUS20747 [CAN8753828.1]; DAGABO2EN2_LOCUS33043 [CAN8759573.1]; DAGABO2EN2_LOCUS45530 [CAN8785594.1]; DAGABO2EN1_LOCUS33060 [CAN8778422.1]; DAGABO2EN2_LOCUS31113 [CAN8755769.1]; DAGABO2EN1_LOCUS30259 [CAN8772919.1]
GT96+GT96 (4): DAGABO2EN2_LOCUS61229 [CAN8816921.1]; DAGABO2EN2_LOCUS58554 [CAN8811455.1]; DAGABO2EN1_LOCUS57907 [CAN8822193.1]; DAGABO2EN1_LOCUS60594 [CAN8824880.1]
GT106 (101): DAGABO2EN2_LOCUS58476 (fragment) [CAN8811299.1]; DAGABO2EN1_LOCUS3421 [CAN8694429.1]; DAGABO2EN2_LOCUS38518 [CAN8770767.1]; DAGABO2EN1_LOCUS55468 [CAN8819754.1]; DAGABO2EN1_LOCUS23654 [CAN8759698.1]; DAGABO2EN2_LOCUS45764 [CAN8786062.1]; DAGABO2EN2_LOCUS39402 [CAN8772280.1]; DAGABO2EN1_LOCUS28465 (fragment) [CAN8769049.1]; DAGABO2EN2_LOCUS48254 (fragment) [CAN8790889.1]; DAGABO2EN1_LOCUS38506 [CAN8789352.1]; DAGABO2EN2_LOCUS23605 [CAN8734456.1]; DAGABO2EN2_LOCUS26782 [CAN8744602.1]; DAGABO2EN1_LOCUS40995 [CAN8794231.1]; DAGABO2EN2_LOCUS35871 [CAN8765190.1]; DAGABO2EN1_LOCUS13449 [CAN8732979.1]; DAGABO2EN1_LOCUS1262 [CAN8685698.1]; DAGABO2EN1_LOCUS54253 [CAN8818539.1]; DAGABO2EN2_LOCUS37744 [CAN8769938.1]; DAGABO2EN1_LOCUS9776 [CAN8719276.1]; DAGABO2EN1_LOCUS35052 [CAN8782418.1]; DAGABO2EN2_LOCUS15866 [CAN8704145.1]; DAGABO2EN1_LOCUS35935 [CAN8784184.1]; DAGABO2EN1_LOCUS24499 [CAN8761389.1]; DAGABO2EN2_LOCUS56135 [CAN8806683.1]; DAGABO2EN2_LOCUS16221 [CAN8706910.1]; DAGABO2EN1_LOCUS37632 [CAN8787604.1]; DAGABO2EN1_LOCUS51378 [CAN8814144.1]; DAGABO2EN1_LOCUS57460 [CAN8821746.1]; DAGABO2EN2_LOCUS61154 (fragment) [CAN8816793.1]; DAGABO2EN1_LOCUS52763 [CAN8817049.1]; DAGABO2EN2_LOCUS5863 [CAN8669549.1]; DAGABO2EN1_LOCUS39196 [CAN8790166.1]; DAGABO2EN1_LOCUS36693 [CAN8785154.1]; DAGABO2EN1_LOCUS43323 [CAN8798653.1]; DAGABO2EN2_LOCUS4737 [CAN8668423.1]; DAGABO2EN1_LOCUS45351 [CAN8802381.1]; DAGABO2EN1_LOCUS20978 [CAN8754290.1]; DAGABO2EN2_LOCUS51876 [CAN8797622.1]; DAGABO2EN2_LOCUS3415 [CAN8665030.1]; DAGABO2EN2_LOCUS41475 [CAN8776540.1]; DAGABO2EN1_LOCUS9982 [CAN8719851.1]; DAGABO2EN1_LOCUS58124 [CAN8822410.1]; DAGABO2EN2_LOCUS8088 [CAN8676044.1]; DAGABO2EN1_LOCUS13266 [CAN8732613.1]; DAGABO2EN1_LOCUS38412 [CAN8789164.1]; DAGABO2EN1_LOCUS38745 [CAN8789715.1]; DAGABO2EN1_LOCUS19598 [CAN8751267.1]; DAGABO2EN1_LOCUS16044 [CAN8741248.1]; DAGABO2EN1_LOCUS17406 [CAN8744513.1]; DAGABO2EN2_LOCUS36238 [CAN8765924.1]; DAGABO2EN2_LOCUS44326 [CAN8782224.1]; DAGABO2EN2_LOCUS36591 [CAN8766630.1]; DAGABO2EN1_LOCUS35829 [CAN8783972.1]; DAGABO2EN2_LOCUS50549 [CAN8795844.1]; DAGABO2EN2_LOCUS38898 [CAN8771272.1]; DAGABO2EN1_LOCUS47850 [CAN8807231.1]; DAGABO2EN1_LOCUS5069 [CAN8701198.1]; DAGABO2EN2_LOCUS38623 [CAN8770872.1]; DAGABO2EN2_LOCUS9824 [CAN8681575.1]; DAGABO2EN1_LOCUS60163 [CAN8824449.1]; DAGABO2EN2_LOCUS59362 [CAN8813213.1]; DAGABO2EN2_LOCUS56745 [CAN8807833.1]; DAGABO2EN1_LOCUS58732 [CAN8823018.1]; DAGABO2EN2_LOCUS21084 [CAN8726220.1]; DAGABO2EN2_LOCUS35057 [CAN8764174.1]; DAGABO2EN2_LOCUS54704 [CAN8803606.1]; DAGABO2EN1_LOCUS55473 [CAN8819759.1]; DAGABO2EN2_LOCUS58115 [CAN8810574.1]; DAGABO2EN1_LOCUS55460 (fragment) [CAN8819746.1]; DAGABO2EN1_LOCUS27698 [CAN8767825.1]; DAGABO2EN1_LOCUS15709 [CAN8738649.1]; DAGABO2EN1_LOCUS57836 (fragment) [CAN8822122.1]; DAGABO2EN2_LOCUS12276 [CAN8690345.1]; DAGABO2EN1_LOCUS36192 [CAN8784653.1]; DAGABO2EN1_LOCUS5947 [CAN8704263.1]; DAGABO2EN1_LOCUS56058 [CAN8820344.1]; DAGABO2EN1_LOCUS22683 (fragment) [CAN8757700.1]; DAGABO2EN2_LOCUS9963 [CAN8681961.1]; DAGABO2EN2_LOCUS24507 [CAN8736980.1]; DAGABO2EN2_LOCUS36601 (fragment) [CAN8766650.1]; DAGABO2EN1_LOCUS60532 (fragment) [CAN8824818.1]; DAGABO2EN2_LOCUS60795 [CAN8816075.1]; DAGABO2EN2_LOCUS7192 [CAN8673355.1]; DAGABO2EN1_LOCUS6938 [CAN8708577.1]; DAGABO2EN1_LOCUS26817 [CAN8766063.1]; DAGABO2EN1_LOCUS8172 [CAN8713197.1]; DAGABO2EN2_LOCUS13400 [CAN8695736.1]; DAGABO2EN1_LOCUS50093 [CAN8811710.1]; DAGABO2EN2_LOCUS1291 [CAN8660682.1]; DAGABO2EN2_LOCUS19762 [CAN8721050.1]; DAGABO2EN1_LOCUS4732 [CAN8700176.1]; DAGABO2EN1_LOCUS12220 [CAN8728138.1]; DAGABO2EN2_LOCUS48298 [CAN8790977.1]; DAGABO2EN2_LOCUS35988 [CAN8765424.1]; DAGABO2EN2_LOCUS50389 (fragment) [CAN8794414.1]; DAGABO2EN2_LOCUS17554 [CAN8711995.1]; DAGABO2EN2_LOCUS58763 [CAN8812015.1]; DAGABO2EN2_LOCUS27579 [CAN8746196.1]; DAGABO2EN2_LOCUS5904 [CAN8669590.1]; DAGABO2EN1_LOCUS7269 [CAN8709904.1]; DAGABO2EN2_LOCUS13599 [CAN8696522.1]